Organism: Candidatus Thiodictyon syntrophicum. Proteins placed by automatic annotation (unreviewed entries).

Sub-pathway: AMP from ADP
Step 1 of 1: adenylate kinase (EC 2.7.4.3). Genes: adk (THSYN_06645, A0A2K8UGF3)
  AMP + ATP = 2 ADP [RHEA:12973]

Sub-pathway: AMP from adenine
Step 1 of 1: adenine phosphoribosyltransferase (EC 2.4.2.7). Genes: apt (THSYN_17080, A0A2K8UAC6)
  AMP + diphosphate = 5-phospho-alpha-D-ribose 1-diphosphate + adenine [RHEA:16609]

Pathway: AMP biosynthesis via salvage pathway (purine metabolism) in Candidatus Thiodictyon syntrophicum.
